EMBL GEMs Plesiocystis pacifica SIR 1, a genome-scale metabolic model of Plesiocystis pacifica SIR 1: subsystems with one or two reactions
The model file names no subsystems; reactions are grouped by the subsystem or pathway that their identifiers have in BiGG, VMH, KEGG or MetaCyc, so a group may be only a fragment of its pathway.

Benzoate degradation
1. 3-oxoadipyl-CoA thiolase (3OXCOAT), EC 2.3.1.174
   Coenzyme A + 3-Oxoadipyl-CoA -> Acetyl-CoA + Succinyl-CoA  (cytosol)
   Genes: WP_006970853.1 or WP_045117498.1

Urea cycle and metabolism of amino groups
1. 4-Aminobutyraldehyde:NAD+ oxidoreductase (4ABUTD), EC 1.2.1.3
   4-Aminobutanal + H2O + Nicotinamide adenine dinucleotide phosphate -> 4-Aminobutanoate + 2 H+ + Nicotinamide adenine dinucleotide phosphate - reduced  (cytosol)
   Genes: WP_006972056.1 or WP_006973652.1

Carbohydrate Metabolism
1. Acetolactate decarboxylase (ACLDC), EC 4.1.1.5
   (S)-2-Acetolactate + H+ -> CO2 + R Acetoin  (cytosol)

Thiamine metabolism
1. 4 amino 5 hydroxymethyl 2 methylpyrimidine synthetase (AHMMPS)
   5-amino-1-(5-phospho-D-ribosyl)imidazole + 2 H+ -> 4-Amino-5-hydroxymethyl-2-methylpyrimidine + Glycolaldehyde + Phosphate  (cytosol)
   Genes: WP_006973091.1

Coenzymes and prosthetic groups
1. 4 amino 5 hydroxymethyl 2 methylpyrimidine synthetase (AHMMPS_1)
   5-amino-1-(5-phospho-D-ribosyl)imidazole + H2O -> 4-Amino-5-hydroxymethyl-2-methylpyrimidine + Glycolaldehyde + 0.5 O2 + Phosphate  (cytosol)
   Genes: WP_006973091.1

Amino Acid Metabolism
1. L-alanine dehydrogenase (ALAD_L), EC 1.4.1.1
   L-Alanine + H2O + Nicotinamide adenine dinucleotide -> H+ + Nicotinamide adenine dinucleotide - reduced + Ammonium + Pyruvate  (cytosol)
   Genes: WP_006972686.1
2. Ornithine transacetylase (ORNTAC), EC 2.3.1.35
   N2-Acetyl-L-ornithine + L-Glutamate <-> N-Acetyl-L-glutamate + Ornithine  (cytosol)
   Genes: WP_006973143.1 or WP_006975257.1

Redox Metabolism
1. Peroxidase (multiple substrates) (PRDX), EC 1.11.1.7
   Hydrogen peroxide + Methanol -> Formaldehyde + 2 H2O  (cytosol)
   Genes: WP_006974829.1
2. Aldehyde dehydrogenase  formaldehyde  NAD (ALDD1), EC 1.2.1.46
   Formaldehyde + H2O + Nicotinamide adenine dinucleotide -> Formate + 2 H+ + Nicotinamide adenine dinucleotide - reduced  (cytosol)
   Genes: WP_006977074.1

Sulfur metabolism
1. Aminoacetaldehyde oxidation (ALDD31)
   Aminoacetaldehyde + H2O + Nicotinamide adenine dinucleotide -> Glycine + 2 H+ + Nicotinamide adenine dinucleotide - reduced  (cytosol)
   Genes: WP_006972056.1 or WP_006973652.1
2. Adenosine 5'-phosphosulfate reductase; (APSR), EC 1.8.4.10
   Adenosine 5'-phosphosulfate + Reduced thioredoxin -> AMP + 2 H+ + Sulfite + Oxidized thioredoxin  (cytosol)
   Genes: WP_006969204.1

Ubiquinone Biosynthesis
1. S-adenosylmethione:2-demthylmenaquinone methyltransferase (menaquinone 8) (AMMQT8)
   2-Demethylmenaquinone 8 + S-Adenosyl-L-methionine + H+ -> S-Adenosyl-L-homocysteine + Menaquinol 8  (cytosol)
   Genes: WP_006969061.1

Alternate Carbon and Nitrogen source, Amines and Polyamines Metabolism
1. Betaine-aldehyde dehydrogenase (BETALDHy), EC 1.2.1.8
   Betaine aldehyde + H2O + Nicotinamide adenine dinucleotide phosphate -> Glycine betaine + 2 H+ + Nicotinamide adenine dinucleotide phosphate - reduced  (cytosol)
   Genes: WP_006970148.1 or WP_006977212.1
2. CHOLINE-SULFATASE-RXN (CHOLSH), EC 3.1.6.6
   H2O + Choline sulfate -> Choline + H+ + Sulfate  (cytosol)
   Genes: WP_006977045.1

Cellulose Metabolism
1. Cellobiose phosphorylase (CEPA), EC 2.4.1.20
   Phosphate + Cellobiose <-> D-Glucose 1-phosphate + D-Glucose  (cytosol)
   Genes: WP_006971709.1

Other function
1. Choline dehydrogenase  FAD dependent (CHOLD2), EC 1.1.99.1
   Choline + Flavin adenine dinucleotide oxidized -> Betaine aldehyde + Flavin adenine dinucleotide reduced  (cytosol)
   Genes: WP_006970708.1

Transport, ABC system
1. Choline sulfate ABC transporter (CHOLSabc)
   ATP [cytosol] + H2O [cytosol] + Choline sulfate [periplasm] -> ADP [cytosol] + H+ [cytosol] + Phosphate [cytosol] + Choline sulfate [cytosol]

cyanophycin metabolism
1. Cyanophycinase (CYPHYC)
   2 H2O + Cyanophycin (multi-Larginyl-poli [L--aspartic acid]) polimer (n+2) -> L-Arginine + L-Aspartate + Cyanophycin (multi-Larginyl-poli [L--aspartic acid]) polimer (n)  (cytosol)
   Genes: WP_045117612.1
2. Cyanophycin sinthetase (CYPHYS)
   L-Arginine + L-Aspartate + 2 ATP + Cyanophycin (multi-Larginyl-poli [L--aspartic acid]) polimer (n) -> 2 ADP + 2 H+ + 2 Phosphate + Cyanophycin (multi-Larginyl-poli [L--aspartic acid]) polimer (n+2)  (cytosol)
   Genes: WP_006976739.1

Folate biosynthesis
1. Dihydroneopterin aldolase (DHNPA_1)
   Dihydroneopterin -> Glycolaldehyde + 2 Amino 4 hydroxy 6 hydroxymethyl 7 8 dihydropteridine  (cytosol)
   Genes: WP_006974824.1
2. PABB, EC 2.6.1.85
   Chorismate + Ammonium -> 4-amino-4-deoxychorismate + H2O  (cytosol)
   Genes: WP_006971954.1

Riboflavin metabolism
1. GTP cyclohydrolase II (GTPCII)
   GTP + 3 H2O -> Formate + 2 H+ + Diphosphate + 2 5 Diamino 6 hydroxy 4 5 phosphoribosylamino pyrimidine  (cytosol)
   Genes: WP_006972741.1
2. Diaminohydroxyphosphoribosylaminopyrimidine deaminase (DHPPDA)
   H+ + H2O + 2 5 Diamino 6 hydroxy 4 5 phosphoribosylamino pyrimidine -> 5-Amino-6-(5'-phosphoribosylamino)uracil + Ammonium  (cytosol)
   Genes: WP_086001608.1

Polyprenyl Metabolism
1. Decaprenyl synthase (DPPS), EC 2.5.1.91
   Farnesyl diphosphate + 7 Isopentenyl diphosphate -> 7 Diphosphate + All trans Decaprenyl diphosphate  (cytosol)
   Genes: WP_006976530.1
2. Undecaprenyl-diphosphate synthase (UDPDPS)
   Isopentenyl diphosphate + All trans Decaprenyl diphosphate -> Diphosphate + Undecaprenyl diphosphate  (cytosol)
   Genes: WP_006976530.1

Pyrimidine catabolism
1. Dihydrouracil dehydrogenase (NADP) (DURAD), EC 1.3.1.2
   5,6-dihydrouracil + Nicotinamide adenine dinucleotide phosphate <-> H+ + Nicotinamide adenine dinucleotide phosphate - reduced + Uracil  (cytosol)
   Genes: WP_006971996.1

Methane metabolism
1. Formate dehydrogenase (FDH), EC 1.2.1.2
   Formate + Nicotinamide adenine dinucleotide -> CO2 + Nicotinamide adenine dinucleotide - reduced  (cytosol)
   Genes: WP_006968941.1 and WP_006969496.1

Wood Ljungadhl Pathway
1. Formate Dehydrogenase(Ferredoxin dependent) (FDH7)
   CO2 + H+ + Ferredoxin (reduced form 4:2) -> Formate + Ferredoxin (oxidized form 4:2)  (cytosol)
   Genes: WP_006970143.1 or WP_006972912.1 or WP_006976868.1

Phosphate and sulfur
1. FMN dependent monooxygenase  hexanesulfonate (FDMO3_1)
   O2 + Flavin mononucleotide reduced + Hexanesulfonate -> FMN + H+ + H2O + Sulfite + Hexanal  (cytosol)
2. FMN dependent monooxygenase  taurine (FDMO4_1)
   O2 + Taurine + Flavin mononucleotide reduced -> FMN + H+ + H2O + Sulfite + Aminoacetaldehyde  (cytosol)

Iron uptake and metabolism
1. Flavodoxin reductase (NADPH) (FLDR2)
   2 Flavodoxin semi oxidized + Nicotinamide adenine dinucleotide phosphate - reduced -> 2 Flavodoxin reduced + H+ + Nicotinamide adenine dinucleotide phosphate  (cytosol)

Photosynthesis
1. Ferredoxin---NADP+ reductase (FNOR), EC 1.18.1.2
   H+ + Nicotinamide adenine dinucleotide phosphate + 2 Reduced ferredoxin <-> Nicotinamide adenine dinucleotide phosphate - reduced + 2 Oxidized ferredoxin  (cytosol)

Respiratory chain
1. FRDO, EC 1.18.1.2
   Nicotinamide adenine dinucleotide phosphate + Reduced ferredoxin <-> H+ + Nicotinamide adenine dinucleotide phosphate - reduced + Oxidized ferredoxin  (cytosol)
   Genes: WP_006975120.1 and WP_006975121.1

One carbon pool by folate
1. Glycine cleavage complex (GCCb), EC 2.1.2.10
   5,6,7,8-Tetrahydrofolate + S Aminomethyldihydrolipoylprotein -> 5,10-Methylenetetrahydrofolate + Ammonium + Dihydrolipolprotein  (cytosol)
   Genes: WP_006971143.1 or (WP_006971143.1 and WP_006971144.1)

Glucan Metabolism
1. Glucan hydrolysis by beta-1,4- and beta-1,3 glucosidase (GLS)
   3 H2O + Beta-1,3/1,4-glucan (Barley, n=4, Glc beta1->3,4 Glc) -> 4 D-Glucose  (cytosol)
   Genes: WP_086001334.1
2. Glucan hydrolysis by beta-1,4- and beta-1,3 glucosidase (GLS2)
   5 H2O + Beta-1,3/1,4-glucan (Barley, n=6, Glc beta1->3,4 Glc) -> 6 D-Glucose  (cytosol)
   Genes: WP_086001334.1

Glyoxylate Metabolism
1. Glycolate dehydrogenase (NAD) (GLYCLTDx), EC 1.1.1.79
   Glyoxylate + H+ + Nicotinamide adenine dinucleotide - reduced -> Glycolate + Nicotinamide adenine dinucleotide  (cytosol)
   Genes: WP_006970098.1 or WP_006972784.1 or WP_006975746.1
2. Glycolate dehydrogenase (NADP) (GLYCLTDy), EC 1.1.1.79
   Glyoxylate + H+ + Nicotinamide adenine dinucleotide phosphate - reduced -> Glycolate + Nicotinamide adenine dinucleotide phosphate  (cytosol)
   Genes: WP_006972784.1 or WP_006975746.1

Nitrite metabolism
1. Hydroxylamine reductase (HAMR), EC 1.7.99.1
   2 H+ + Nicotinamide adenine dinucleotide - reduced + Hydroxylamine -> H2O + Nicotinamide adenine dinucleotide + Ammonium  (cytosol)
   Genes: WP_006973247.1
2. NTRARz
   Nitrate + Reduced thioredoxin -> H2O + Nitrite + Oxidized thioredoxin  (cytosol)
   Genes: WP_006971192.1

Terpenoid backbone biosynthesis
1. Hydroxymethylglutaryl-CoA lyase (HMGL), EC 4.1.3.4
   Hydroxymethylglutaryl CoA -> Acetoacetate + Acetyl-CoA  (cytosol)
   Genes: WP_045117684.1

Citrate cycle (TCA cycle)
1. Isocitrate dehydrogenase (NAD) (ICDHx), EC 1.1.1.41
   Isocitrate + Nicotinamide adenine dinucleotide <-> 2-Oxoglutarate + CO2 + Nicotinamide adenine dinucleotide - reduced  (cytosol)
   Genes: WP_006976769.1

Fatty acid elongation
1. B-ketoacyl synthetase (palmitate, n-C16:0) (KAS8), EC 2.3.1.85
   Acetyl-CoA + 20 H+ + 7 Malonyl-CoA + 14 Nicotinamide adenine dinucleotide phosphate - reduced -> 7 CO2 + 8 Coenzyme A + 6 H2O + Hexadecanoate (n-C16:0) + 14 Nicotinamide adenine dinucleotide phosphate  (cytosol)
   Genes: WP_006970324.1 and WP_006972730.1

Channel-type facilitator
1. Potassium transport out via proton antiport (Kt3r)
   Potassium [cytosol] + H+ [extracellular space] -> H+ [cytosol] + Potassium [extracellular space]
   Genes: WP_006972300.1 or WP_006972303.1 or WP_006972305.1 or WP_045116187.1

Laminarine Metabolism
1. Laminarinase (extracellular) (LMNe)
   14 H2O + Laminarin (n=30 repeat units, beta -1,3 glc) -> 15 Laminaribiose  (extracellular space)
   Genes: WP_086001334.1

Fructose and mannose metabolism
1. Mannose 1 phosphate guanylyltransferase (MAN1PT), EC 2.7.7.13
   GTP + H+ + D-Mannose 1-phosphate -> GDP-D-mannose + Diphosphate  (cytosol)
   Genes: WP_053335445.1
2. D sorbitol dehydrogenase  D fructose producing (SBTD_D2), EC 1.1.1.15
   Nicotinamide adenine dinucleotide + D-Sorbitol -> D-Fructose + H+ + Nicotinamide adenine dinucleotide - reduced  (cytosol)

Inositol phosphate metabolism
1. Myo Inositol 1 phosphate synthase (MI1PS), EC 5.5.1.4
   D-Glucose 6-phosphate -> 1D-myo-Inositol 1-phosphate  (cytosol)
   Genes: WP_086001478.1

1 2 Propanediol Catabolism
1. Methylmalonate-semialdehyde dehydrogenase (propanol) (MMSAD2), EC 1.2.1.87
   Coenzyme A + Nicotinamide adenine dinucleotide + Propanal <-> H+ + Nicotinamide adenine dinucleotide - reduced + Propanoyl-CoA  (cytosol)
   Genes: WP_006970061.1

Inositol Metabolism
1. Methylmalonate-semialdehyde dehydrogenase (malonic semialdehyde) (MMSAD3), EC 1.2.1.27
   Coenzyme A + Malonate semialdehyde + Nicotinamide adenine dinucleotide -> Acetyl-CoA + CO2 + Nicotinamide adenine dinucleotide - reduced  (cytosol)
   Genes: WP_006970061.1

NAD Metabolism
1. Nicotinate-mononucleotide adenylyltransferase (NADS2), EC 6.3.5.1
   ATP + Deamino-NAD+ + L-Glutamine + H2O -> AMP + L-Glutamate + H+ + Nicotinamide adenine dinucleotide + Diphosphate  (cytosol)
   Genes: WP_006974012.1
2. Purine nucleoside phosphorylase (PNP), EC 2.4.2.1
   Phosphate + N Ribosylnicotinamide C11H15N2O5 <-> H+ + Nicotinamide + Alpha-D-Ribose 1-phosphate  (cytosol)
   Genes: WP_006975614.1

Other
1. Ammomnium proton dissociation (NH3c)
   H+ + Ammonia <-> Ammonium  (cytosol)
   Genes: none (spontaneous)

Biomass and maintenance functions
1. Nucleoside-triphosphatase (ATP) (NTP1), EC 3.6.4.9
   ATP + H2O -> ADP + H+ + Phosphate  (cytosol)
   Genes: WP_006970065.1 or WP_006970095.1 or WP_006973301.1 or WP_006975244.1
2. ATP maintenance requirement (ATPM), EC 3.6.1.15, 3.6.1.3, 3.6.1.5
   ATP + H2O -> ADP + H+ + Phosphate  (cytosol)
   Genes: none (spontaneous)

Nitrate Reduction Pathway
1. Nitrite Reductase (hydroxylamine forming) (NTRIR5)
   5 H+ + Nitrite + 2 Ferredoxin (reduced form 4:2) -> H2O + 2 Ferredoxin (oxidized form 4:2) + Hydroxylamine  (cytosol)

Aromatic Acid Breakdown
1. Phenylacetic acid transport via outer membrane porin (PACt1)
   Phenylacetic acid [extracellular space] <-> Phenylacetic acid [periplasm]
   Genes: WP_006976647.1

Gluconeogenesis
1. Pyruvate dehydrogenase (lipoamide) (PDHa), EC 1.2.4.1
   H+ + Pyruvate + Lipoamide -> CO2 + S-Acetyldihydrolipoamide  (cytosol)
   Genes: WP_006975665.1
2. Pyruvate dehydrogenase (dihydrolipoamide) reversible (PDHbr), EC 2.3.1.12
   Coenzyme A + S-Acetyldihydrolipoamide <-> Acetyl-CoA + Dihydrolipoamide  (cytosol)

Nucleotides and nucleic acids
1. Phosphoribosylaminoimidazole synthetase (PRAIS_1), EC 6.3.3.1
   ATP + 2-(Formamido)-N1-(5-phospho-D-ribosyl)acetamidine -> ADP + 5-amino-1-(5-phospho-D-ribosyl)imidazole + H+ + Phosphate  (cytosol)
   Genes: WP_006971814.1
2. Uricase (URIC), EC 1.7.3.3
   2 H2O + O2 + Urate -> Allantoin + CO2 + Hydrogen peroxide  (cytosol)

Alternate Carbon source
1. Raffinose hydrolase (RAFHpp), EC 3.2.1.26
   H2O + Raffinose -> D-Fructose + Melibiose  (periplasm)

Pentose and glucuronate interconversions
1. RBK Dr (RBK_Dr), EC 2.7.1.16, 2.7.1.47
   ATP + D-Ribulose -> ADP + H+ + D-Ribulose 5-phosphate  (cytosol)

Secondary transporters
1. D sorbitol transport in via proton symport (SBTt2)
   H+ [extracellular space] + D-Sorbitol [extracellular space] -> H+ [cytosol] + D-Sorbitol [cytosol]
   Genes: WP_045115983.1

Cofactor Metabolism
1. SHCHF2
   Fe2+ + Sirohydrochlorin 2 -> 2 H+ + Siroheme  (cytosol)
   Genes: WP_006976818.1

Oxidoreduction of electron transfer metabolites
1. Succinyl-coA reductase (NADPH) (SSCOARy), EC 1.2.1.76
   H+ + Nicotinamide adenine dinucleotide phosphate - reduced + Succinyl-CoA <-> Coenzyme A + Nicotinamide adenine dinucleotide phosphate + Succinic semialdehyde  (cytosol)
   Genes: WP_006977212.1

SUCC transport
1. Succinate transport via ABC system (SUCCabc)
   ATP [cytosol] + H2O [cytosol] + Succinate [extracellular space] -> ADP [cytosol] + H+ [cytosol] + Phosphate [cytosol] + Succinate [cytosol]
   Genes: WP_086001545.1

Cofactor and Prosthetic Group Metabolism
1. Hydrogen peroxide reductase (thioredoxin) (THIORDXi), EC 1.11.1.16
   Hydrogen peroxide + Reduced thioredoxin -> 2 H2O + Oxidized thioredoxin  (cytosol)
   Genes: (WP_006969583.1 and WP_086001903.1) or (WP_006974963.1 and WP_086001903.1) or (WP_086001903.1 and WP_086002158.1)

Tryptophan metabolism
1. Tryptophan transaminase (TRPTA), EC 2.6.1.27
   2-Oxoglutarate + L-Tryptophan <-> L-Glutamate + Indolepyruvate  (cytosol)
   Genes: WP_006970341.1 or WP_006974761.1 or WP_006975360.1